Inositol phosphate metabolism in Sclerotinia sclerotiorum (strain ATCC 18683 / 1980 / Ss-1)
Subsystem of Path2Models BMID000000141736, a genome-scale metabolic model of Sclerotinia sclerotiorum (strain ATCC 18683 / 1980 / Ss-1). It holds 15 reactions and 15 genes.
The model assigns no subsystems; reactions are grouped by the KEGG pathway of their KEGG reaction, so a group may be only a fragment of its pathway. Arrows are two-way because the pipeline did not curate directions.

reaction | equation | compartment | EC | gene rule | PMID
MNXR5115_i: D-glyceraldehyde-3-phosphate aldose-ketose-isomerase | glycerone phosphate ⇌ D-glyceraldehyde 3-phosphate | intracellular | 5.3.1.1 | SS1G_11433 | -
MNXR3107_i: myo-Inositol:oxygen oxidoreductase | H(+) + H2O + D-glucopyranuronate ⇌ myo-inositol + dioxygen | intracellular | 1.13.99.1 | SS1G_12677 | -
MNXR3547_i: 1D-myo-Inositol 4-phosphate phosphohydrolase | H2O + 1D-myo-inositol 4-phosphate(2-) ⇌ myo-inositol + phosphate | intracellular | 3.1.3.25 | SS1G_09189 or SS1G_09372 | -
MNXR3546_i: 1D-myo-Inositol 3-phosphate phosphohydrolase | H2O + 1D-myo-inositol 3-phosphate(2-) ⇌ myo-inositol + phosphate | intracellular | 3.1.3.25 | SS1G_09189 or SS1G_09372 | -
MNXR3542_i: 1D-myo-Inositol 1-phosphate phosphohydrolase | H2O + 1D-myo-inositol 1-phosphate(2-) ⇌ myo-inositol + phosphate | intracellular | 3.1.3.25 | SS1G_09189 or SS1G_09372 | -
MNXR8432_i: CDP-diacylglycerol:myo-inositol 3-phosphatidyltransferase | H(+) + CMP + a 1-phosphatidyl-1D-myo-inositol ⇌ myo-inositol + a CDP-diacylglycerol | intracellular | 2.7.8.11 | SS1G_05963 | -
MNXR60386_i: 1D-myo-inositol-3-phosphate lyase (isomerizing) | beta-D-glucose 6-phosphate(2-) ⇌ 1D-myo-inositol 3-phosphate(2-) | intracellular | 5.5.1.4 | SS1G_01011 | -
MNXR8275_i: ATP:1-Phosphatidyl-1D-myo-inositol 4-phosphotransferase | H(+) + 1-phosphatidyl-1D-myo-inositol 4-phosphate + ADP ⇌ ATP + a 1-phosphatidyl-1D-myo-inositol | intracellular | 2.7.1.67 | SS1G_09711 or SS1G_12900 | -
MNXR15313_i: 1-Phosphatidyl-D-myo-inositol inositolphosphohydrolase | H2O + a 1-phosphatidyl-1D-myo-inositol ⇌ 1,2-diacyl-sn-glycerol + 1D-myo-inositol 1-phosphate(2-) | intracellular | 3.1.4.3, 4.6.1.13 | SS1G_00272 or SS1G_06734 or SS1G_12385 | -
MNXR54751_i: 1-Phosphatidyl-1D-myo-inositol-4,5-bisphosphate inositoltrisphosphohydrolase | H2O + 1-phosphatidyl-1D-myo-inositol 3,4-bisphosphate ⇌ H(+) + 1D-myo-inositol 1,4,5-trisphosphate + 1,2-diacyl-sn-glycerol | intracellular | 3.1.4.11 | SS1G_05754 | -
MNXR57086_i: ATP:1-phosphatidyl-1D-myo-inositol 3-phosphotransferase | H(+) + 1-phosphatidyl-1D-myo-inositol 5-phosphate(3-) + ADP ⇌ ATP + a 1-phosphatidyl-1D-myo-inositol | intracellular | 2.7.1.137 | SS1G_11324 | -
MNXR37346_i: 1-Phosphatidyl-1D-myo-inositol 3-phosphate 3-phosphohydrolase | H2O + 1-phosphatidyl-1D-myo-inositol 5-phosphate(3-) ⇌ a 1-phosphatidyl-1D-myo-inositol + phosphate | intracellular | 3.1.3.-, 3.1.3.64 | SS1G_11324 | -
MNXR56703_i: ATP:1-phosphatidyl-1D-myo-inositol-3-phosphate 5-phosphotransferase | H(+) + ADP + 1-phosphatidyl-1D-myo-inositol 3,5-bisphosphate ⇌ ATP + 1-phosphatidyl-1D-myo-inositol 5-phosphate(3-) | intracellular | 2.7.1.150 | SS1G_02532 | -
MNXR3607_i: 3-Oxopropanoate:NAD+ oxidoreductase (decarboxylating, CoA-acetylating) | CoA + 3-oxopropanoate + NAD(+) ⇌ NADH(2-) + CO(2) + acetyl-CoA(4-) | intracellular | 1.2.1.-, 1.2.1.18, 1.2.1.27 | SS1G_04782 | -
MNXR5704_i: 3-Oxopropanoate:NADP+ oxidoreductase (decarboxylating, CoA-acetylating) | CO(2) + acetyl-CoA(4-) + NADPH ⇌ CoA + 3-oxopropanoate + NADP(+) | intracellular | 1.2.1.-, 1.2.1.18 | SS1G_04782 | -

Genes: SS1G_11433, SS1G_12677, SS1G_04782, SS1G_01011, SS1G_09189, SS1G_09372, SS1G_09711, SS1G_12900, SS1G_00272, SS1G_06734, SS1G_12385, SS1G_11324, SS1G_05754, SS1G_02532, SS1G_05963